Glycine biosynthesis in Leptospira saintgironsiae

Class: Amino-acid biosynthesis. Proteins placed by automatic annotation (unreviewed entries).

Sub-pathway: glycine from L-serine
Step 1 of 1: glycine hydroxymethyltransferase (EC 2.1.2.1). Genes: glyA (CH362_17640, A0A2M9Y8E0)
  (6R)-5,10-methylene-5,6,7,8-tetrahydrofolate + glycine + H2O = (6S)-5,6,7,8-tetrahydrofolate + L-serine [RHEA:15481]
